Tyrosine metabolism in Halomonas korlensis CGMCC 1 6981
Subsystem of EMBL GEMs Halomonas korlensis CGMCC 1 6981, a genome-scale metabolic model of Halomonas korlensis CGMCC 1 6981. It holds 3 reactions and 2 genes.
The model file names no subsystems; reactions are grouped by the subsystem or pathway that their identifiers have in BiGG, VMH, KEGG or MetaCyc, so a group may be only a fragment of its pathway.

- H2O + Nicotinamide adenine dinucleotide + 2-Hydroxy-5-carboxymethylmuconate-Semialdehyde → 2 H+ + Nicotinamide adenine dinucleotide - reduced + 5-Carboxymethyl-2-hydroxymuconate in the cytosol. 4 carboxy 2 hydroxymuconate 6 semialdehyde dehydrogenase (EC 1.2.1.60), no gene assigned.
- 2-Hydroxyhepta-2-4-dienedioate ⇌ 2-Oxohept-3-ene-1,7-dioate in the cytosol. 2-hydroxyhepta-2,4-diene-1,7-dioate isomerase, encoded by WP_089795664.1 or WP_089796427.1.
- H2O + 2-Oxohept-3-ene-1,7-dioate → 2,4-Dihydroxyhept-2-enedioate in the cytosol. 2-oxo-hept-3-ene-1,7-dioate hydratase (EC 4.2.1.-), no gene assigned.